# Novobiocin biosynthesis - Corynebacterium yudongzhengii
KEGG pathway cyz00401
Organism: Corynebacterium yudongzhengii (Prokaryotes > Bacteria > Actinomycetota > Corynebacterium)
The steps and any description are KEGG's general ones. This genome's genes are matched to them by orthology.
Only part of this genome's gene assignments is listed here.
Class: Metabolism > Biosynthesis of other secondary metabolites

Reactions:
- L-Tyrosine <=> 3-(4-Hydroxyphenyl)pyruvate. L-Tyrosine + 2-Oxoglutarate <=> 3-(4-Hydroxyphenyl)pyruvate + L-Glutamate (R00734, EC 2.6.1.9). Catalysed by histidinol-phosphate aminotransferase: C3B44_00655, C3B44_03895.
